# Solute transport > carrier-mediated transport > APC superfamily > NCS-2 family > purine transporter (AZG)

Organism: Physcomitrium patens
Source: MapMan bin assignment (PLAZA 5.0)

Genes assigned to this bin (1):
- LOC112295759 (adenine/guanine permease AZG1)

Identifier: 24.2.3.3.1
Parent bin: Solute transport > carrier-mediated transport > APC superfamily > NCS-2 family
